MapMan bin: Cell wall organisation > hemicellulose > xylan > modification and degradation
Species: Ceratophyllum demersum
Database: MapMan bin assignment (PLAZA 5.0)
Identifier: 21.2.2.2
Parent bin: Cell wall organisation > hemicellulose > xylan
Child terms with annotated genes: Cell wall organisation > hemicellulose > xylan > modification and degradation > O-acetyltransferase (RWA) (4); Cell wall organisation > hemicellulose > xylan > modification and degradation > xylan O-acetyltransferase (XOAT) (5); Cell wall organisation > hemicellulose > xylan > modification and degradation > glucuronoxylan 4-O-methyltransferase (1); Cell wall organisation > hemicellulose > xylan > modification and degradation > endo-beta-1,4-xylanase (1)

Cell wall organisation > hemicellulose > xylan > modification and degradation > O-acetyltransferase (RWA) (4):
CDE01G0602, CDE08G0192, CDE12G0084, CDE02G0024

Cell wall organisation > hemicellulose > xylan > modification and degradation > xylan O-acetyltransferase (XOAT) (5):
- CDE12G0567
- CDE04G3542
- CDE04G3790
- CDE06G0713
- CDE06G0158

Cell wall organisation > hemicellulose > xylan > modification and degradation > glucuronoxylan 4-O-methyltransferase (1):
CDE07G0109

Cell wall organisation > hemicellulose > xylan > modification and degradation > endo-beta-1,4-xylanase (1):
- CDE04G2155
